XMP biosynthesis via de novo pathway in Prauserella shujinwangii

Class: Purine metabolism. Proteins placed by automatic annotation (unreviewed entries).

Sub-pathway: XMP from IMP
Step 1 of 1: IMP dehydrogenase (EC 1.1.1.205). Genes: guaB (B0I33_113185, A0A2T0LLV5)
  IMP + NAD(+) + H2O = XMP + NADH + H(+) [RHEA:11708]
